A KEGG organism pathway
Organism: Pyrus communis (pear) (Eukaryotes > Plants > Eudicots > Rose family)
Derived from the reference map by orthology, which does not show that the pathway is active here.
Only part of this genome's gene assignments is listed here.

## Reactions
Plastoquinol + Oxidized plastocyanin => Plastoquinone + Reduced plastocyanin. Plastoquinol + 2 Oxidized plastocyanin + 2 H+ <=> Plastoquinone + 2 Reduced plastocyanin + 4 H+ (R03817, EC 7.1.1.6). Catalysed by cytochrome b6-f complex iron-sulfur subunit: 137708790.

## Other genes on the map
137716876: ATP synthase subunit b', chloroplastic-like [K02109]
PDE334 (137730534): ATP synthase subunit b', chloroplastic [K02109]
137721380: ATP synthase subunit delta, chloroplastic [K02113]
137711233: ATP synthase gamma chain, chloroplastic-like [K02115]
137725439: ATP synthase gamma chain, chloroplastic-like [K02115]
137743482: ATP synthase gamma chain 1, chloroplastic-like [K02115]
137737423: photosystem I reaction center subunit II, chloroplastic-like [K02692]
137748280: oxygen-evolving enhancer protein 1, chloroplastic-like [K02716]

The pathway described above: Photosynthesis - Pyrus communis (pear)
KEGG pathway pcox00195
Class: Metabolism > Energy metabolism
